UDP-alpha-D-glucuronate biosynthesis in Drosophila ananassae

Class: Nucleotide-sugar biosynthesis. Proteins placed by automatic annotation (unreviewed entries).

Sub-pathway: UDP-alpha-D-glucuronate from UDP-alpha-D-glucose
Step 1 of 1: UDP-glucose 6-dehydrogenase (EC 1.1.1.22). Genes: Dana\GF10882 (GF10882, B3M9F6)
  UDP-alpha-D-glucose + 2 NAD(+) + H2O = UDP-alpha-D-glucuronate + 2 NADH + 3 H(+) [RHEA:23596]
